AGORA2 Bacteroides xylanisolvens ERR1022297: Glutathione metabolism
Organism: Bacteroides xylanisolvens ERR1022297
4 reactions and 6 genes.

1. Alanyl Aminopeptidase (Cys-Gly), EC 3.4.11.1, 3.4.11.2, 3.4.11.23, 3.4.13.-, 3.4.13.18
   L-cysteinylglycine + H2O -> L-cysteine + Glycine  (cytosol)
   Genes: (ERR1022297.contigs.RAST.CDS.2835 or ERR1022297.contigs.RAST.CDS.4127 or ERR1022297.contigs.RAST.CDS.5883) or ERR1022297.contigs.RAST.CDS.1100 or (ERR1022297.contigs.RAST.CDS.4085 or ERR1022297.contigs.RAST.CDS.183)
   Rhea 28786; KEGG R00899; MetaNetX MNXR95828

2. Gamma-Glutamylcysteine Synthetase, EC 6.3.2.2
   ATP + L-cysteine + L-glutamate -> ADP + gamma-L-Glutamyl-L-cysteine + H+ + phosphate  (cytosol)
   Rhea 13288; KEGG R00894; MetaNetX MNXR100074

3. Glutathione Synthetase, EC 6.3.2.3
   ATP + gamma-L-Glutamyl-L-cysteine + Glycine -> ADP + Reduced glutathione + H+ + phosphate  (cytosol)
   Rhea 13560; KEGG R00497; MetaNetX MNXR100450

4. Gamma-glutamyltransferase, EC 2.3.2.2
   L-cysteinylglycine + L-glutamate -> Reduced glutathione + H2O  (cytosol)
   MetaNetX MNXR31648

Genes: ERR1022297.contigs.RAST.CDS.2835, ERR1022297.contigs.RAST.CDS.4127, ERR1022297.contigs.RAST.CDS.5883, ERR1022297.contigs.RAST.CDS.1100, ERR1022297.contigs.RAST.CDS.4085, ERR1022297.contigs.RAST.CDS.183